Organism: Lacicoccus qingdaonensis. Proteins placed by automatic annotation (unreviewed entries).

Member: glucosamine-1-phosphate N-acetyltransferase (EC 2.3.1.157); UDP-N-acetylglucosamine diphosphorylase (EC 2.7.7.23). Genes: glmU (SAMN05216216_11732, A0A1G9GHR5)
  alpha-D-glucosamine 1-phosphate + acetyl-CoA = N-acetyl-alpha-D-glucosamine 1-phosphate + CoA + H(+) [RHEA:13725]
  N-acetyl-alpha-D-glucosamine 1-phosphate + UTP + H(+) = UDP-N-acetyl-alpha-D-glucosamine + diphosphate [RHEA:13509]

Pathway: LPS lipid A biosynthesis (bacterial outer membrane biogenesis) in Lacicoccus qingdaonensis.
